# Peroxisome - Mesorhizobium australicum
KEGG pathway mam04146
Organism: Mesorhizobium australicum (Prokaryotes > Bacteria > Alphaproteobacteria > Mesorhizobium)
Projected from a reference pathway through KEGG orthologs, so not all of it need apply to this organism.
Only part of this genome's gene assignments is listed here.
Class: Cellular Processes > Transport and catabolism

[Genes]
- Mesau_04435: isocitrate dehydrogenase, NADP-dependent [K00031; EC 1.1.1.42]
- Mesau_00945: serine-pyruvate aminotransferase/archaeal aspartate aminotransferase [K00830; EC 2.6.1.44, 2.6.1.45, 2.6.1.51]
- Mesau_03585: serine-pyruvate aminotransferase/archaeal aspartate aminotransferase [K00830; EC 2.6.1.44, 2.6.1.45, 2.6.1.51]
- Mesau_02918: putative acyl-CoA transferase\/carnitine dehydratase [K01796; EC 5.1.99.4]
- Mesau_00120: acyl-CoA synthetase (AMP-forming)\/AMP-acid ligase II [K01897; EC 6.2.1.3]
- Mesau_01521: acyl-CoA synthetase (AMP-forming)/AMP-acid ligase II [K01897; EC 6.2.1.3]
- Mesau_00063: Zn-finger containing NTP pyrophosphohydrolase [K03426; EC 3.6.1.22]
- Mesau_05486: catalase [K03781; EC 1.11.1.6]
- Mesau_04966: superoxide dismutase [K04564; EC 1.15.1.1]
